MapMan bin: Protein homeostasis > proteolysis > serine-type peptidase activities > S8-class protease (subtilisin) families > protease (SBT3)
Species: Phyllostachys edulis
Database: MapMan bin assignment (PLAZA 5.0)
Identifier: 19.4.2.1.3
Parent bin: Protein homeostasis > proteolysis > serine-type peptidase activities > S8-class protease (subtilisin) families

Genes assigned to this bin (5):
PH02Gene06944, PH02Gene28573, PH02Gene03569, PH02Gene47634, PH02Gene05149
